One subsystem of KBase model GCF_000970265.1, a genome-scale metabolic model of Methanosarcina lacustris Z-7289: 3 reactions and 2 genes.
The model file names no subsystems; reactions are grouped by the subsystem or pathway that their identifiers have in BiGG, VMH, KEGG or MetaCyc, so a group may be only a fragment of its pathway.

1. H2Ot5
   H2O [cytosol] -> H2O [extracellular space]

2. GLUt2
   L-Glutamate [extracellular space] + H+ [extracellular space] <-> L-Glutamate [cytosol] + H+ [cytosol]
   Genes: MSLAZ_RS11660

3. L-lysine transport out via proton antiport reversible
   L-Lysine [cytosol] + H+ [extracellular space] <-> L-Lysine [extracellular space] + H+ [cytosol]
   Genes: MSLAZ_RS09340

Subsystem: Transport, Vacuolar